galactolipid biosynthesis I

Organism: Brachypodium distachyon
Source: BrachypodiumCyc table of 20230103 (computationally predicted pathway/genome database)

Reaction steps:
1. UDP-α-D-galactose + a 1,2-diacyl-sn-glycerol => a 1,2-diacyl-3-O-(β-D-galactopyranosyl)-sn-glycerol + UDP + H+ (EC 2.4.1.46; 2.4.1.46-RXN)
   enzyme: monogalactosyldiacylglycerol synthase, encoded by Bradi3g20020, Bradi3g54387, Bradi4g30600
2. 2 1,2-diacyl-3-O-(β-D-galactopyranosyl)-sn-glycerol => a 1,2-diacyl-sn-glycerol + a 1,2-diacyl-3-O-[β-D-galactosyl-(1→6)-β-D-galactosyl]-sn-glycerol (EC 2.4.1.184; RXN-1226)
   enzyme: β-monogalactosyldiacylglycerol galactosyltransferase, encoded by Bradi4g09920
3. a 1,2-diacyl-3-O-(β-D-galactopyranosyl)-sn-glycerol + a 1,2-diacyl-3-O-[β-D-galactosyl-(1→6)-β-D-galactosyl]-sn-glycerol => a trigalactosyldiacylglycerol + a 1,2-diacyl-sn-glycerol (EC 2.4.1.184; RXN-9721)
   no enzyme is linked to this step in the database
4. a 1,2-diacyl-3-O-(β-D-galactopyranosyl)-sn-glycerol + a trigalactosyldiacylglycerol => a tetragalactosyldiacylglycerol + a 1,2-diacyl-sn-glycerol (EC 2.4.1.184; RXN-16635)
   no enzyme is linked to this step in the database
5. UDP-α-D-galactose + a 1,2-diacyl-3-O-(β-D-galactopyranosyl)-sn-glycerol => an α,β-digalactosyldiacylglycerol + UDP + H+ (EC 2.4.1.241; RXN-1225)
   enzyme: digalactosyldiacylglycerol synthase, encoded by Bradi1g66940, Bradi1g69930, Bradi3g45180, Bradi4g25010, Bradi5g09680
   follows step 1

Genes (9): Bradi3g20020, Bradi3g54387, Bradi4g30600, Bradi4g09920, Bradi1g66940, Bradi1g69930, Bradi3g45180, Bradi4g25010, Bradi5g09680

Identifier: PWY-401
Synonyms: galactosylglyceride biosynthesis I; glycosylglyceride biosynthesis
Pathway class: Glycolipid Biosynthesis
Evidence in the reference record: computational

Summary (from the reference record of this pathway):
General Info Phosphoglycerides (phospholipids) are major membrane lipids found in nature which have phosphate as their hydrophilic heads. In contrast, the plant plastid (including chloroplast) membrane only has phosphoglycerides as a minor constituent. Instead, glycosylglycerides (glycolipids) are the main membrane lipids, which have sugars as their hydrophilic heads. There are three important glycosylglycerides: monogalactosyldiacylglycerol (MGDG), digalactosyldiacylglycerol (DGDG), and sulfoquinovosyldiacylglycerol (SQDG, see sulfolipid biosynthesis). Both MGDG and DGDG have galactose as the sugar group and are also known as galactolipids. SQDG has sulfoquinovose as the sugar group and is thus known as sulfolipid. All these glycosylglycerides are synthesized within the chloroplast using diacylglycerol (DAG) as the substrate. In plants, DAG and DAG-derived glycosylglycerides are classified as either prokaryotic or eukaryotic. The prokaryotic pathway uses fatty acids synthesized de novo in plastids. Because of the substrate specificity of plastid acyltransferases, the DAG pool made from the prokaryotic pathway has 16-carbon fatty acids at the sn-2 position of glycerol backbone, and 18-carbon at the sn-1 position. The C18/C16 structure is similar to that of cyanobacteria glycerolipids and is called prokaryotic. In the eukaryotic pathway, fatty acids synthesized in plastids are exported to cytosol, and are used in endoplasmic reticulum for the synthesis of DAG. Because of the substrate specificity of ER isozyme acyltransferases, the DAG pool is highly enriched with 18-carbon fatty acids at sn-1 and sn-2 positions. The C18/C18 structure is only found in eukaryotic lipids, and is thus called eukaryotic. About this pathway In Arabidopsis, MGD1 and DGD1 are responsible for the bulk of MGDG and DGDG biosynthesis, respectively. MGD2, MGD3 and DGD2 are of conditional importance in glycolipid biosynthesis when the plants are under phosphate deprivation. In addition to MGDG and DGDG, under certain circumstances, plants can synthesize higher galactosylated forms of galactoglycerolipids by a galactolipid:galactolipid galactosyltransferase (GGGT). The GGGT activity is not detectable in plants under normal growth conditions. Since GGGT activity also generates a DAG molecule, by providing DAG, it is postulated to be involved in remodeling of MGDG or triacylglycerol biosynthesis in extreme conditions.
